EMBL GEMs Flavobacterium sinopsychrotolerans CGMCC 1 8704: Nucleotide Salvage Pathway
Organism: Flavobacterium sinopsychrotolerans CGMCC 1 8704
88 reactions and 37 genes.
The model file names no subsystems; reactions are grouped by the subsystem or pathway that their identifiers have in BiGG, VMH, KEGG or MetaCyc, so a group may be only a fragment of its pathway.

1. Adenylate kinase (ADK1), EC 2.7.4.3
   AMP + ATP ⇌ 2 ADP  (cytosol)
   Genes: WP_091173626.1

2. Adentylate kinase (GTP) (ADK3), EC 2.7.4.4
   AMP + GTP ⇌ ADP + GDP  (cytosol)
   Genes: WP_091166351.1 or WP_091173626.1

3. Ap4A synthetase (AP4AS), EC 2.7.7
   2 ATP + H+ → P1,P4-Bis(5'-adenosyl) tetraphosphate + Diphosphate  (cytosol)
   Genes: WP_091164842.1

4. Ap4A hydrolase (AP4AH), EC 3.6.1.41
   P1,P4-Bis(5'-adenosyl) tetraphosphate + H2O → 2 ADP + 2 H+  (cytosol)

5. ATP amine hydrolysis (spontaneous) (ATPHs), EC 3.5.4.18
   ATP + H+ + H2O → ITP + Ammonium  (cytosol)
   Genes: none (spontaneous)

6. Adentylate kinase (ITP) (ADK4)
   AMP + ITP ⇌ ADP + IDP  (cytosol)
   Genes: WP_091173626.1

7. Nucleoside-triphosphatase (ITP) (NTP10), EC 3.6.1.5
   H2O + ITP → H+ + IDP + Phosphate  (cytosol)
   Genes: WP_091173304.1

8. Nucleoside triphosphate pyrophosphorylase (itp) (NTPP9), EC 3.6.1.8
   H2O + ITP → H+ + IMP + Diphosphate  (cytosol)
   Genes: WP_091166887.1 or WP_091171904.1

9. 5'-nucleotidase (IMP) (NTD11), EC 3.1.3.5
   H2O + IMP → Inosine + Phosphate  (cytosol)
   Genes: WP_091170502.1 or WP_091173113.1

10. Purine-nucleoside phosphorylase (Inosine) (PUNP5), EC 2.4.2.15
   Inosine + Phosphate ⇌ Hypoxanthine + Alpha-D-Ribose 1-phosphate  (cytosol)
   Genes: WP_091171704.1

11. Hypoxanthine phosphoribosyltransferase (Hypoxanthine) (HXPRT), EC 2.4.2.8
   Hypoxanthine + 5-Phospho-alpha-D-ribose 1-diphosphate → IMP + Diphosphate  (cytosol)
   Genes: WP_091173623.1

12. Purine-nucleoside phosphorylase (Deoxyinosine) (PUNP6), EC 2.4.2.4
   Deoxyinosine + Phosphate ⇌ 2-Deoxy-D-ribose 1-phosphate + Hypoxanthine  (cytosol)
   Genes: WP_091171704.1

13. Deoxyuridine phosphorylase (DURIPP), EC 2.4.2.4
   Deoxyuridine + Phosphate ⇌ 2-Deoxy-D-ribose 1-phosphate + Uracil  (cytosol)
   Genes: WP_091171704.1

14. Purine-nucleoside phosphorylase (Deoxyadenosine) (PUNP2), EC 2.4.2.1
   Deoxyadenosine + Phosphate ⇌ 2-Deoxy-D-ribose 1-phosphate + Adenine  (cytosol)
   Genes: WP_091171704.1

15. Purine-nucleoside phosphorylase (Deoxyguanosine) (PUNP4), EC 2.4.2.4
   Deoxyguanosine + Phosphate ⇌ 2-Deoxy-D-ribose 1-phosphate + Guanine  (cytosol)
   Genes: WP_091171704.1

16. Guanine phosphoribosyltransferase (GUAPRT), EC 2.4.2.8
   Guanine + 5-Phospho-alpha-D-ribose 1-diphosphate → GMP + Diphosphate  (cytosol)
   Genes: WP_091173623.1

17. Guanylate kinase (GMP:ATP) (GK1), EC 2.7.4.8
   ATP + GMP ⇌ ADP + GDP  (cytosol)
   Genes: WP_091166351.1

18. 5'-nucleotidase (GMP) (NTD9), EC 3.1.3.5
   GMP + H2O → Guanosine + Phosphate  (cytosol)
   Genes: WP_091170502.1 or WP_091171141.1 or WP_091173113.1

19. Purine-nucleoside phosphorylase (Guanosine) (PUNP3), EC 2.4.2.15
   Guanosine + Phosphate ⇌ Guanine + Alpha-D-Ribose 1-phosphate  (cytosol)
   Genes: WP_091171704.1

20. Purine-nucleoside phosphorylase (Adenosine) (PUNP1), EC 2.4.2.1
   Adenosine + Phosphate ⇌ Adenine + Alpha-D-Ribose 1-phosphate  (cytosol)
   Genes: WP_091171704.1

21. Adenine phosphoribosyltransferase (ADPT), EC 2.4.2.8
   Adenine + 5-Phospho-alpha-D-ribose 1-diphosphate → AMP + Diphosphate  (cytosol)
   Genes: WP_091170629.1

22. Purine-nucleoside phosphorylase (Xanthosine) (PUNP7), EC 2.4.2.1
   Phosphate + Xanthosine ⇌ Alpha-D-Ribose 1-phosphate + Xanthine  (cytosol)
   Genes: WP_091171704.1

23. Uracil phosphoribosyltransferase (UPPRT), EC 2.4.2.9
   5-Phospho-alpha-D-ribose 1-diphosphate + Uracil → Diphosphate + UMP  (cytosol)
   Genes: WP_091166444.1 or WP_091168558.1 or WP_091171368.1

24. 5'-nucleotidase (UMP) (NTD2), EC 3.1.3.5
   H2O + UMP → Phosphate + Uridine  (cytosol)
   Genes: WP_091170502.1 or WP_091171141.1 or WP_091173113.1 or WP_091173661.1

25. Uridine kinase  ATPUridine (URIK1), EC 2.7.1.48
   ATP + Uridine → ADP + H+ + UMP  (cytosol)
   Genes: WP_091164648.1

26. UMP kinase (UMPK), EC 2.7.4.4
   ATP + UMP ⇌ ADP + UDP  (cytosol)
   Genes: WP_091166153.1 or WP_091170056.1

27. Uridine kinase (GTP:Uridine) (URIK2), EC 2.7.1.48
   GTP + Uridine → GDP + H+ + UMP  (cytosol)
   Genes: WP_091164648.1

28. Cytidylate kinase (CMP) (CYTK1), EC 2.7.4.25
   ATP + CMP ⇌ ADP + CDP  (cytosol)
   Genes: WP_091166153.1 or WP_091170056.1

29. Nucleoside-diphosphate kinase (ATP:CDP) (NDPK3), EC 2.7.4.6
   ATP + CDP ⇌ ADP + CTP  (cytosol)
   Genes: WP_091166755.1

30. Nucleoside-triphosphatase (CTP) (NTP5), EC 3.6.1.5
   CTP + H2O → CDP + H+ + Phosphate  (cytosol)
   Genes: WP_091173304.1

31. Pyruvate kinase(4) (PYK4), EC 2.7.1.40
   CDP + H+ + Phosphoenolpyruvate → CTP + Pyruvate  (cytosol)
   Genes: WP_091166321.1

32. Nucleoside triphosphate pyrophosphorylase (ctp) (NTPP4), EC 3.6.1.8
   CTP + H2O → CMP + H+ + Diphosphate  (cytosol)
   Genes: WP_091166887.1

33. Ribonucleoside triphosphate reductase  CTP (RNTR3), EC 1.17.4.2
   CTP + Reduced thioredoxin → DCTP + H2O + Oxidized thioredoxin  (cytosol)
   Genes: WP_091164887.1 or WP_091172170.1

34. Nucleoside-diphosphate kinase (ATP:dCDP) (NDPK7), EC 2.7.4.6
   ATP + DCDP ⇌ ADP + DCTP  (cytosol)
   Genes: WP_091166755.1

35. Nucleoside triphosphate pyrophosphorylase (dctp) (NTPP3), EC 3.6.1.65
   DCTP + H2O → DCMP + H+ + Diphosphate  (cytosol)
   Genes: WP_091166887.1

36. Cytidylate kinase (dCMP) (CYTK2), EC 2.7.4.25
   ATP + DCMP ⇌ ADP + DCDP  (cytosol)
   Genes: WP_091166153.1 or WP_091170056.1

37. 5'-nucleotidase (dCMP) (NTD3), EC 3.1.3.89
   DCMP + H2O → Deoxycytidine + Phosphate  (cytosol)
   Genes: WP_091171141.1 or WP_091173113.1

38. Deoxycytidine deaminase (DCYTD), EC 3.5.4.5
   Deoxycytidine + H+ + H2O → Deoxyuridine + Ammonium  (cytosol)
   Genes: WP_091173465.1

39. Deoxyuridine kinase (ATP:Deoxyuridine) (DURIK1), EC 2.7.1.21
   ATP + Deoxyuridine → ADP + DUMP + H+  (cytosol)
   Genes: WP_091166173.1

40. 5'-nucleotidase (dUMP) (NTD1), EC 3.1.3.89
   DUMP + H2O → Deoxyuridine + Phosphate  (cytosol)
   Genes: WP_091171141.1 or WP_091173113.1 or WP_091173661.1

41. Thymidylate synthase (TMDS), EC 2.1.1.45
   DUMP + 5,10-Methylenetetrahydrofolate → 7,8-Dihydrofolate + DTMP  (cytosol)
   Genes: WP_091166410.1 or WP_091173177.1

42. DTMP kinase (DTMPK), EC 2.7.4.9
   ATP + DTMP ⇌ ADP + DTDP  (cytosol)

43. Nucleoside-diphosphate kinase (ATP:dTDP) (NDPK4), EC 2.7.4.6
   ATP + DTDP ⇌ ADP + DTTP  (cytosol)
   Genes: WP_091166755.1

44. Nucleoside triphosphate pyrophosphorylase (dttp) (NTPP7), EC 3.6.1.19
   DTTP + H2O → DTMP + H+ + Diphosphate  (cytosol)
   Genes: WP_091166887.1

45. 5'-nucleotidase (dTMP) (NTD5), EC 3.1.3.89
   DTMP + H2O → Phosphate + Thymidine  (cytosol)
   Genes: WP_091171141.1 or WP_091173113.1 or WP_091173661.1

46. Thymidine kinase (ATP:thymidine) (TMDK1), EC 2.7.1.21
   ATP + Thymidine → ADP + DTMP + H+  (cytosol)
   Genes: WP_091166173.1

47. Uridylate kinase (dUMP) (URIDK2r), EC 2.7.4.9
   ATP + DUMP ⇌ ADP + DUDP  (cytosol)
   Genes: WP_091170056.1

48. Nucleoside-diphosphate kinase (ATP:dUDP) (NDPK6), EC 2.7.4.6
   ATP + DUDP ⇌ ADP + DUTP  (cytosol)
   Genes: WP_091166755.1

49. DUTP diphosphatase (DUTPDP), EC 3.6.1.23
   DUTP + H2O → DUMP + H+ + Diphosphate  (cytosol)
   Genes: WP_091166424.1

50. Ribonucleoside-diphosphate reductase (CDP) (RNDR3), EC 1.17.4.1
   CDP + Reduced thioredoxin → DCDP + H2O + Oxidized thioredoxin  (cytosol)
   Genes: WP_066083169.1 or (WP_091166048.1 and WP_091166051.1) or (WP_091166048.1 and WP_091166051.1 and WP_091172170.1)

51. GTP amine hydrolysis (spontaneous) (GTPHs)
   GTP + H+ + H2O → Ammonium + XTP  (cytosol)
   Genes: none (spontaneous)

52. Nucleoside triphosphate pyrophosphorylase (xtp) (NTPP11), EC 3.6.1.66
   H2O + XTP → H+ + Diphosphate + Xanthosine 5'-phosphate  (cytosol)
   Genes: WP_091171904.1

53. 5'-nucleotidase (XMP) (NTD10), EC 3.1.3.5
   H2O + Xanthosine 5'-phosphate → Phosphate + Xanthosine  (cytosol)
   Genes: WP_091170502.1 or WP_091171141.1 or WP_091173113.1

54. Nucleoside-diphosphate kinase (ATP:GDP) (NDPK1), EC 2.7.4.6
   ATP + GDP ⇌ ADP + GTP  (cytosol)
   Genes: WP_091166755.1

55. Nucleoside-diphosphate kinase (ATP:UDP) (NDPK2), EC 2.7.4.6
   ATP + UDP ⇌ ADP + UTP  (cytosol)
   Genes: WP_091166755.1

56. Nucleoside triphosphate pyrophosphorylase (utp) (NTPP8), EC 3.6.1.8
   H2O + UTP → H+ + Diphosphate + UMP  (cytosol)
   Genes: WP_091166887.1

57. Ribonucleoside triphosphate reductase  UTP (RNTR4), EC 1.17.4.2
   Reduced thioredoxin + UTP → DUTP + H2O + Oxidized thioredoxin  (cytosol)
   Genes: WP_091164887.1 or WP_091172170.1

58. Nicotinate-nucleotide adenylyltransferase (NNATr), EC 2.7.7.18
   ATP + H+ + Nicotinate D-ribonucleotide ⇌ Deamino-NAD+ + Diphosphate  (cytosol)
   Genes: WP_091166352.1

59. 5'-nucleotidase (CMP) (NTD4), EC 3.1.3.91
   CMP + H2O → Cytidine + Phosphate  (cytosol)
   Genes: WP_091170502.1 or WP_091171141.1 or WP_091173113.1

60. Cytidine deaminase (CYTD), EC 3.5.4.5
   Cytidine + H+ + H2O → Ammonium + Uridine  (cytosol)
   Genes: WP_091173465.1

61. ATP:cytidine 5'-phosphotransferase (CYTDK1), EC 2.7.1.48
   ATP + Cytidine → ADP + CMP + H+  (cytosol)
   Genes: WP_091164648.1

62. Cytidine kinase (GTP) (CYTDK2), EC 2.7.1.48
   Cytidine + GTP → CMP + GDP + H+  (cytosol)
   Genes: WP_091164648.1

63. 5'-nucleotidase (AMP) (NTD7), EC 3.1.3.5
   AMP + H2O → Adenosine + Phosphate  (cytosol)
   Genes: WP_091170502.1 or WP_091171141.1 or WP_091173113.1

64. Adenosine deaminase (ADA), EC 3.5.4.4
   Adenosine + H+ + H2O → Inosine + Ammonium  (cytosol)
   Genes: WP_091168099.1

65. Adenosine kinase (ADNK1), EC 2.7.1.74
   Adenosine + ATP → ADP + AMP + H+  (cytosol)
   Genes: WP_091166314.1 or WP_091173198.1 or WP_091173626.1

66. Nucleoside-triphosphatase (GTP) (NTP3), EC 3.6.5.6
   GTP + H2O → GDP + H+ + Phosphate  (cytosol)
   Genes: WP_091173304.1

67. Nucleoside triphosphate pyrophosphorylase (gtp) (NTPP2), EC 3.6.1.8
   GTP + H2O → GMP + H+ + Diphosphate  (cytosol)
   Genes: WP_091166887.1

68. Nucleoside triphosphate pyrophosphorylase (atp) (NTPP6), EC 3.6.1.8
   ATP + H2O → AMP + H+ + Diphosphate  (cytosol)
   Genes: WP_091166887.1

69. Pyruvate kinase(2) (PYK2), EC 2.7.1.40
   H+ + Phosphoenolpyruvate + UDP → Pyruvate + UTP  (cytosol)
   Genes: WP_091166321.1

70. Pyruvate kinase(3) (PYK3), EC 2.7.1.40
   GDP + H+ + Phosphoenolpyruvate → GTP + Pyruvate  (cytosol)
   Genes: WP_091166321.1

71. Ribonucleoside-diphosphate reductase (ADP) (RNDR1), EC 1.17.4.1
   ADP + Reduced thioredoxin → DADP + H2O + Oxidized thioredoxin  (cytosol)
   Genes: WP_066083169.1 or (WP_091166048.1 and WP_091166051.1) or (WP_091166048.1 and WP_091166051.1 and WP_091172170.1)

72. Deoxyadenylate kinase (DADK), EC 2.7.4.3
   ATP + DAMP ⇌ ADP + DADP  (cytosol)
   Genes: WP_091166856.1 or WP_091173626.1

73. Nucleoside-diphosphate kinase (ATP:dADP) (NDPK8), EC 2.7.4.6
   ATP + DADP ⇌ ADP + DATP  (cytosol)
   Genes: WP_091166755.1

74. DATP amine hydrolysis (spontaneous) (DATPHs)
   DATP + H+ + H2O → DITP + Ammonium  (cytosol)
   Genes: none (spontaneous)

75. Nucleoside triphosphate pyrophosphorylase (ditp) (NTPP10), EC 3.6.1.66
   DITP + H2O → DIMP + H+ + Diphosphate  (cytosol)
   Genes: WP_091166887.1 or WP_091171904.1

76. 5'-nucleotidase (dIMP) (NTD12)
   DIMP + H2O → Deoxyinosine + Phosphate  (cytosol)
   Genes: WP_091173113.1

77. Nucleoside triphosphate pyrophosphorylase (datp) (NTPP5), EC 3.6.1.19
   DATP + H2O → DAMP + H+ + Diphosphate  (cytosol)
   Genes: WP_091166887.1

78. 5'-nucleotidase (dAMP) (NTD6), EC 3.1.3.89
   DAMP + H2O → Deoxyadenosine + Phosphate  (cytosol)
   Genes: WP_091171141.1 or WP_091173113.1

79. Deoxyadenosine deaminase (DADA), EC 3.5.4.4
   Deoxyadenosine + H+ + H2O → Deoxyinosine + Ammonium  (cytosol)
   Genes: WP_091168099.1

80. Ribonucleoside-diphosphate reductase (GDP) (RNDR2), EC 1.17.4.1
   GDP + Reduced thioredoxin → DGDP + H2O + Oxidized thioredoxin  (cytosol)
   Genes: WP_066083169.1 or (WP_091166048.1 and WP_091166051.1) or (WP_091166048.1 and WP_091166051.1 and WP_091172170.1)

81. Deoxyguanylate kinase (dGMP:ATP) (DGK1), EC 2.7.4.8
   ATP + DGMP ⇌ ADP + DGDP  (cytosol)
   Genes: WP_091166351.1

82. Nucleoside-diphosphate kinase (ATP:dGDP) (NDPK5), EC 2.7.4.6
   ATP + DGDP ⇌ ADP + DGTP  (cytosol)
   Genes: WP_091166755.1

83. Nucleoside triphosphate pyrophosphorylase (dgtp) (NTPP1), EC 3.6.1.19
   DGTP + H2O → DGMP + H+ + Diphosphate  (cytosol)
   Genes: WP_091166887.1

84. 5'-nucleotidase (dGMP) (NTD8), EC 3.1.3.89
   DGMP + H2O → Deoxyguanosine + Phosphate  (cytosol)
   Genes: WP_091171141.1 or WP_091173113.1

85. Nucleoside triphosphate tripolyhydrolase (NTPTP1), EC 3.1.5.1
   DGTP + H2O → Deoxyguanosine + Inorganic triphosphate  (cytosol)
   Genes: WP_091166042.1

86. Ribonucleoside-diphosphate reductase (UDP) (RNDR4), EC 1.17.4.1
   Reduced thioredoxin + UDP → DUDP + H2O + Oxidized thioredoxin  (cytosol)
   Genes: WP_066083169.1 or (WP_091166048.1 and WP_091166051.1) or (WP_091166048.1 and WP_091166051.1 and WP_091172170.1)

87. Ribonucleoside triphosphate reductase  ATP (RNTR1), EC 1.17.4.2
   ATP + Reduced thioredoxin → DATP + H2O + Oxidized thioredoxin  (cytosol)
   Genes: WP_091164887.1 or WP_091172170.1

88. Ribonucleoside triphosphate reductase  GTP (RNTR2), EC 1.17.4.2
   GTP + Reduced thioredoxin → DGTP + H2O + Oxidized thioredoxin  (cytosol)
   Genes: WP_091164887.1 or WP_091172170.1